# Xylene degradation - Marinobacter metalliresistant
KEGG pathway mmee00622
Organism: Marinobacter metalliresistant (Prokaryotes > Bacteria > other Gammaproteobacteria > Marinobacter)
Projected from a reference pathway through KEGG orthologs, so not all of it need apply to this organism.
Class: Metabolism > Xenobiotics biodegradation and metabolism

[Benzoate degradation, benzoate => catechol / methylbenzoate => methylcatechol (module M00551, complete in this genome)]
Step 1: Benzoate => (1R,6S)-1,6-Dihydroxycyclohexa-2,4-diene-1-carboxylate. Benzoate + NADH + H+ + Oxygen <=> (1R,6S)-1,6-Dihydroxycyclohexa-2,4-diene-1-carboxylate + NAD+ (R05621, EC 1.14.12.10). Catalysed by benzoate/toluate 1,2-dioxygenase subunit alpha: NLK58_15015; benzoate/toluate 1,2-dioxygenase subunit beta: benB (NLK58_15020); benzoate/toluate 1,2-dioxygenase reductase component: benC (NLK58_15025).
Step 2: (1R,6S)-1,6-Dihydroxycyclohexa-2,4-diene-1-carboxylate => Catechol. (1R,6S)-1,6-Dihydroxycyclohexa-2,4-diene-1-carboxylate + NAD+ <=> Catechol + NADH + CO2 + H+ (R00813, EC 1.3.1.25). Catalysed by dihydroxycyclohexadiene carboxylate dehydrogenase: benD (NLK58_15030).
Step 3: New starting compound: Toluate => cis-1,2-Dihydroxy-4-methylcyclohexa-3,5-diene-1-carboxylate. Toluate + Oxygen + NADH + H+ <=> cis-1,2-Dihydroxy-4-methylcyclohexa-3,5-diene-1-carboxylate + NAD+ (R05290, EC 1.14.12.-). Catalysed by benzoate/toluate 1,2-dioxygenase subunit alpha: NLK58_15015; benzoate/toluate 1,2-dioxygenase subunit beta: benB; benzoate/toluate 1,2-dioxygenase reductase component: benC.
Step 4: cis-1,2-Dihydroxy-4-methylcyclohexa-3,5-diene-1-carboxylate => 4-Methylcatechol. cis-1,2-Dihydroxy-4-methylcyclohexa-3,5-diene-1-carboxylate + NAD+ <=> 4-Methylcatechol + CO2 + NADH + H+ (R05292, EC 1.3.1.67). Catalysed by dihydroxycyclohexadiene carboxylate dehydrogenase: benD.
Step 5: New starting compound: o-Toluate => 1,2-Dihydroxy-6-methylcyclohexa-3,5-dienecarboxylate. o-Toluate + Oxygen + NADH + H+ <=> 1,2-Dihydroxy-6-methylcyclohexa-3,5-dienecarboxylate + NAD+ (R05428, EC 1.14.12.-). Catalysed by benzoate/toluate 1,2-dioxygenase subunit alpha: NLK58_15015; benzoate/toluate 1,2-dioxygenase subunit beta: benB; benzoate/toluate 1,2-dioxygenase reductase component: benC.
Step 6: 1,2-Dihydroxy-6-methylcyclohexa-3,5-dienecarboxylate => 2,3-Dihydroxytoluene. 1,2-Dihydroxy-6-methylcyclohexa-3,5-dienecarboxylate + NAD+ <=> 2,3-Dihydroxytoluene + NADH + CO2 + H+ (R05314, EC 1.3.1.68). Catalysed by dihydroxycyclohexadiene carboxylate dehydrogenase: benD.
Step 7: New starting compound: m-Methylbenzoate => 1,6-Dihydroxy-5-methylcyclohexa-2,4-dienecarboxylate. m-Methylbenzoate + NADH + Oxygen + H+ <=> 1,6-Dihydroxy-5-methylcyclohexa-2,4-dienecarboxylate + NAD+ (R05665, EC 1.14.12.-). Catalysed by benzoate/toluate 1,2-dioxygenase subunit alpha: NLK58_15015; benzoate/toluate 1,2-dioxygenase subunit beta: benB; benzoate/toluate 1,2-dioxygenase reductase component: benC.
Step 8: 1,6-Dihydroxy-5-methylcyclohexa-2,4-dienecarboxylate => 2,3-Dihydroxytoluene. 1,6-Dihydroxy-5-methylcyclohexa-2,4-dienecarboxylate + NAD+ <=> 2,3-Dihydroxytoluene + CO2 + NADH + H+ (R05309, EC 1.3.1.-). Catalysed by dihydroxycyclohexadiene carboxylate dehydrogenase: benD.

[Further reactions]
- Toluate => cis-1,2-Dihydroxy-4-methylcyclohexa-3,5-diene-1-carboxylate. Toluate + Oxygen + NADPH + H+ <=> cis-1,2-Dihydroxy-4-methylcyclohexa-3,5-diene-1-carboxylate + NADP+ (R05291, EC 1.14.12.-). Catalysed by benzoate/toluate 1,2-dioxygenase subunit alpha: NLK58_15015; benzoate/toluate 1,2-dioxygenase subunit beta: benB; benzoate/toluate 1,2-dioxygenase reductase component: benC.
- cis-1,2-Dihydroxy-4-methylcyclohexa-3,5-diene-1-carboxylate => 4-Methylcatechol. cis-1,2-Dihydroxy-4-methylcyclohexa-3,5-diene-1-carboxylate + NADP+ <=> 4-Methylcatechol + CO2 + NADPH + H+ (R05293, EC 1.3.1.67). Catalysed by dihydroxycyclohexadiene carboxylate dehydrogenase: benD.

[Modules complete in this genome]
- Benzoate degradation, benzoate => catechol / methylbenzoate => methylcatechol (M00551)
